A KEGG organism pathway
Organism: Pseudoalteromonas carrageenovora (Prokaryotes > Bacteria > other Gammaproteobacteria > Pseudoalteromonas)
Derived from the reference map by orthology, which does not show that the pathway is active here.

Reactions:
  di-trans,poly-cis-Undecaprenyl diphosphate => di-trans,poly-cis-Undecaprenyl phosphate. di-trans,poly-cis-Undecaprenyl diphosphate + H2O <=> di-trans,poly-cis-Undecaprenyl phosphate + Orthophosphate (R05627, EC 3.6.1.27). Catalysed by undecaprenyl-diphosphatase: PC2016_2487; undecaprenyl-diphosphatase: PC2016_0326.
  UDP-N-acetyl-alpha-D-glucosamine => UDP-2-acetamido-4-dehydro-2,6-dideoxyglucose. UDP-N-acetyl-alpha-D-glucosamine <=> UDP-2-acetamido-4-dehydro-2,6-dideoxyglucose + H2O (R10266, EC 4.2.1.135). Catalysed by UDP-N-acetylglucosamine 4,6-dehydratase: PC2016_0432.

This pathway is Teichoic acid biosynthesis - Pseudoalteromonas carrageenovora.
KEGG pathway pcar00552
Class: Metabolism > Glycan biosynthesis and metabolism
